MapMan bin: RNA processing > organelle machinery > RNA modification > C-to-U RNA editing > PPR-type RNA editing factor activities > RNA editing factor (OTP85)
Species: Lotus japonicus
Database: MapMan bin assignment (PLAZA 5.0)
Identifier: 16.11.3.3.4.50
Parent bin: RNA processing > organelle machinery > RNA modification > C-to-U RNA editing > PPR-type RNA editing factor activities

Genes assigned to this bin (1):
- Lj2g0003212
